L-proline biosynthesis in Treponema porcinum

Class: Amino-acid biosynthesis. Proteins placed by automatic annotation (unreviewed entries).

Sub-pathway: L-glutamate 5-semialdehyde from L-glutamate
Step 1 of 2: glutamate 5-kinase (EC 2.7.2.11). Genes: proB (SAMN02745149_00272, A0A1T4JHZ6)
  L-glutamate + ATP = L-glutamyl 5-phosphate + ADP [RHEA:14877]
Step 2 of 2: glutamate-5-semialdehyde dehydrogenase (EC 1.2.1.41). Genes: proA (SAMN02745149_00273, A0A1T4JI05)
  L-glutamate 5-semialdehyde + phosphate + NADP(+) = L-glutamyl 5-phosphate + NADPH + H(+) [RHEA:19541]

Sub-pathway: L-proline from L-glutamate 5-semialdehyde
Step 1 of 1: pyrroline-5-carboxylate reductase (EC 1.5.1.2). Genes: proC (SAMN02745149_00271, A0A1T4JI84)
  L-proline + NADP(+) = (S)-1-pyrroline-5-carboxylate + NADPH + 2 H(+) [RHEA:14109]
  L-proline + NAD(+) = (S)-1-pyrroline-5-carboxylate + NADH + 2 H(+) [RHEA:14105]
